AGORA2 Paenibacillus phocaensis DSM 101777: Lysine metabolism
Organism: Paenibacillus phocaensis DSM 101777
10 reactions and 11 genes.
Reactions are grouped by the subsystem they have in other AGORA2 strains.

1. N-acetyl-L,L-diaminopimelate deacetylase, EC 3.5.1.47
   H2O + N6-Acetyl-LL-2,6-diaminoheptanedioate <-> LL-2,6-Diaminoheptanedioate + Acetate  (cytoplasm)
   Genes: BN3795_RS02350
   MetaNetX MNXR6536

2. L,L-diaminopimelate aminotransferase, EC 2.6.1.83
   LL-2,6-Diaminoheptanedioate + 2-Oxoglutarate <-> L-glutamate + H2O + H+ + 2,3,4,5-Tetrahydrodipicolinate  (cytoplasm)
   Genes: BN3795_RS12555
   MetaNetX MNXR33992

3. 2,3,4,5-Tetrahydrodipicolinate:NAD+ oxidoreductase
   NAD+ + 2,3,4,5-Tetrahydrodipicolinate <-> 2,3-Dihydrodipicolinate + H+ + NADH  (cytoplasm)
   Genes: BN3795_RS14255

4. dihydrodipicolinate reductase (NADPH), EC 1.3.1.26
   2,3-Dihydrodipicolinate + H+ + NADPH -> NADP+ + 2,3,4,5-Tetrahydrodipicolinate  (cytoplasm)
   Genes: BN3795_RS14255
   MetaNetX MNXR1556

5. diaminopimelate epimerase, EC 5.1.1.7
   LL-2,6-Diaminoheptanedioate <-> meso-2,6-Diaminoheptanedioate  (cytoplasm)
   Genes: BN3795_RS13125
   MetaNetX MNXR1432

6. diaminopimelate decarboxylase, EC 4.1.1.20
   meso-2,6-Diaminoheptanedioate + H+ -> CO2 + L-lysine  (cytoplasm)
   Genes: BN3795_RS13815
   MetaNetX MNXR1430

7. dihydrodipicolinate synthase, EC 4.3.3.7
   L-Aspartate 4-semialdehyde + Pyruvate -> 2,3-Dihydrodipicolinate + 2 H2O + H+  (cytoplasm)
   Genes: BN3795_RS17540 or BN3795_RS09965 or BN3795_RS08185
   MetaNetX MNXR1557

8. homocitrate synthase, EC 2.3.3.14
   Acetyl-CoA + 2-Oxoglutarate + H2O -> CoA + H+ + Homocitrate  (cytoplasm)
   Genes: BN3795_RS14580
   MetaNetX MNXR2925

9. L-2-Amino-6-oxopimelate conversion to 2,3,4,5-Tetrahydrodipicolinate (spontaneous)
   L-2-Amino-6-oxopimelate -> H2O + H+ + 2,3,4,5-Tetrahydrodipicolinate  (cytoplasm)
   MetaNetX MNXR15641

10. succinyl-diaminopimelate desuccinylase, EC 3.5.1.18
   H2O + N-Succinyl-LL-2,6-diaminoheptanedioate -> LL-2,6-Diaminoheptanedioate + Succinate  (cytoplasm)
   Genes: BN3795_RS07805 or BN3795_RS02420
   MetaNetX MNXR4792

Genes: BN3795_RS12555, BN3795_RS02350, BN3795_RS13815, BN3795_RS13125, BN3795_RS14255, BN3795_RS17540, BN3795_RS09965, BN3795_RS08185, BN3795_RS14580, BN3795_RS07805, BN3795_RS02420